Organism: Roseibium alexandrii DFL-11. Proteins placed by automatic annotation (unreviewed entries).

Sub-pathway: lipid IV(A) from (3R)-3-hydroxytetradecanoyl-[acyl-carrier-protein] and UDP-N-acetyl-alpha-D-glucosamine
Step 1 of 6: acyl-[acyl-carrier-protein]--UDP-N-acetylglucosamine O-acyltransferase (EC 2.3.1.129). Genes: lpxA (SADFL11_5100, A0A5E8H5A0)
  a (3R)-hydroxyacyl-[ACP] + UDP-N-acetyl-alpha-D-glucosamine = a UDP-3-O-[(3R)-3-hydroxyacyl]-N-acetyl-alpha-D-glucosamine + holo-[ACP] [RHEA:67812]
Step 2 of 6: UDP-3-O-acyl-N-acetylglucosamine deacetylase (EC 3.5.1.108). Genes: lpxC (SADFL11_3781, A0A5E8H267)
  a UDP-3-O-[(3R)-3-hydroxyacyl]-N-acetyl-alpha-D-glucosamine + H2O = a UDP-3-O-[(3R)-3-hydroxyacyl]-alpha-D-glucosamine + acetate [RHEA:67816]
Step 6 of 6: tetraacyldisaccharide 4'-kinase (EC 2.7.1.130). Genes: lpxK (SADFL11_2543, A0A5E8H1S5)
  a lipid A disaccharide + ATP = a lipid IVA + ADP + H(+) [RHEA:67840]

Pathway: lipid IV(A) biosynthesis (glycolipid biosynthesis) in Roseibium alexandrii DFL-11.
